MapMan bin: Lipid metabolism > lipid degradation > fatty acid degradation > core beta-oxidation > acyl CoA oxidase (ACX)
Species: Quercus lobata
Database: MapMan bin assignment (PLAZA 5.0)
Identifier: 5.7.3.2.1
Parent bin: Lipid metabolism > lipid degradation > fatty acid degradation > core beta-oxidation

Genes assigned to this bin (2):
- ACX2 (acyl-CoA oxidase 2)
- ACX4 (acyl-CoA oxidase 4)
